ammonia assimilation cycle II

Organism: Oropetium thomaeum
Source: OthomaeumCyc enzyme list, placed on PMN pathways by enzyme name (computationally predicted pathway/genome database)

Steps:
1. ammonium + L-glutamate + ATP => H+ + L-glutamine + ADP + phosphate (EC 6.3.1.2; GLUTAMINESYN-RXN)
   enzyme: glutamine synthetase, encoded by Oropetium_20150105_08892, Oropetium_20150105_01942, Oropetium_20150105_19965, Oropetium_20150105_04119, Oropetium_20150105_08006, Oropetium_20150105_00546
2. 2-oxoglutarate + L-glutamine + 2 reduced ferredoxin [iron-sulfur] cluster + 2 H+ => 2 L-glutamate + 2 oxidized ferredoxin [iron-sulfur] cluster (EC 1.4.7.1; GLUTAMATE-SYNTHASE-FERREDOXIN-RXN)
   enzyme: glutamate dehydrogenase (ferredoxin), encoded by Oropetium_20150105_10320

Genes (7): Oropetium_20150105_08892, Oropetium_20150105_01942, Oropetium_20150105_19965, Oropetium_20150105_04119, Oropetium_20150105_08006, Oropetium_20150105_00546, Oropetium_20150105_10320

Identifier: PWY-6964
Synonyms: GS/GOGAT pathway
Pathway class: Ammonia Assimilation
Part of: superpathway of ammonia assimilation (plants)
Evidence in the reference record: computational

Summary (from the reference record of this pathway):
The primary nitrogen assimilation routes in photosynthetic eukaryotes and prokaryotes are nitrogen fixation, nitrate assimilation, and ammonia assimilation. Ammonia is liberated by photorespiration, protein and amino acid metabolism, and the breakdown of nitrogen transport compounds. The rate of ammonia generation during photorespiration is about 10 times the rate of nitrate assimilation. The ammonia released from photorespiration is immediately re-assimilated via the ammonia assimilation cycle. The net result of this cycle is the conversion of one molecule of ammonia to one molecule of glutamate at the expense of one ATP molecule. The pathway includes two steps catalyzed by glutamine synthetase (GS) and glutamate synthase (also known as glutamine oxoglutarate aminotansferase or GOGAT), and thus is often referred to as the GS/GOGAT pathway. Two types of GOGAT are known in photosynthetic organisms - NADH-dependent, and ferredoxin-dependent. NADH-GOGAT is found in the nucleus of vascular plants, fungi, and diatoms (see ammonia assimilation cycle I). The ferredoxin-dependent enzyme is only found in Cyanobacteria and photosynthetic eukaryotes (this pathway). An NADPH-dependent version of GOGAT is found in non-photosynthetic bacteria and archaea (see ammonia assimilation cycle III).
